Organism: Oropetium thomaeum
Source: MapMan bin assignment (PLAZA 5.0)

Genes assigned to this bin (2):
- Ot_Chr4_g22555
- Ot_Un13_gn40203

MapMan bin: Protein biosynthesis > organelle machinery > plastidial ribosome > large ribosomal subunit proteome > component psRPL11
Identifier: 17.7.2.1.9
Parent bin: Protein biosynthesis > organelle machinery > plastidial ribosome > large ribosomal subunit proteome
